Organism: Acinetobacter boissieri. Proteins placed by automatic annotation (unreviewed entries).

Sub-pathway: pyridoxine 5'-phosphate from D-erythrose 4-phosphate
Step 2 of 5: 4-phosphoerythronate dehydrogenase (EC 1.1.1.290). Genes: pdxB (SAMN05421733_105180, A0A1G6HG72)
  4-phospho-D-erythronate + NAD(+) = (R)-3-hydroxy-2-oxo-4-phosphooxybutanoate + NADH + H(+) [RHEA:18829]
Step 3 of 5: phosphoserine transaminase (EC 2.6.1.52). Genes: serC (SAMN05421733_102139, A0A1G6GSN7)
  O-phospho-L-serine + 2-oxoglutarate = 3-phosphooxypyruvate + L-glutamate [RHEA:14329]
  4-(phosphooxy)-L-threonine + 2-oxoglutarate = (R)-3-hydroxy-2-oxo-4-phosphooxybutanoate + L-glutamate [RHEA:16573]
Step 4 of 5: 4-hydroxythreonine-4-phosphate dehydrogenase (EC 1.1.1.262). Genes: pdxA (SAMN05421733_11531, A0A1G6KAH5)
  4-(phosphooxy)-L-threonine + NAD(+) = 3-amino-2-oxopropyl phosphate + CO2 + NADH [RHEA:32275]
Step 5 of 5: pyridoxine 5'-phosphate synthase (EC 2.6.99.2). Genes: pdxJ (SAMN05421733_10365, A0A1G6GZA5), pdxJ (SAMN05421733_107177, A0A1G6I261)
  3-amino-2-oxopropyl phosphate + 1-deoxy-D-xylulose 5-phosphate = pyridoxine 5'-phosphate + phosphate + 2 H2O + H(+) [RHEA:15265]

Pathway: pyridoxine 5'-phosphate biosynthesis (cofactor biosynthesis) in Acinetobacter boissieri.
